Hexose metabolism in Emiliania huxleyi CCMP1516

Class: Carbohydrate metabolism. Proteins placed by automatic annotation (unreviewed entries).

Member: aldose 1-epimerase (EC 5.1.3.3). Genes: EMIHUDRAFT_454011 (A0A0D3HY34)
  alpha-D-glucose = beta-D-glucose [RHEA:10264]
